One subsystem of Path2Models BMID000000141879, a genome-scale metabolic model of Psychrobacter cryohalolentis (strain K5): 5 reactions and 2 genes.
The model assigns no subsystems; reactions are grouped by the KEGG pathway of their KEGG reaction, so a group may be only a fragment of its pathway. Arrows are two-way because the pipeline did not curate directions.

1. 1-Acyl-glycerone-3-phosphate:long-chain-alcohol O-3-phospho-2-oxopropanyltransferase, EC 2.5.1.26
   1-acylglycerone 3-phosphate + fatty alcohol <-> Long-chain acid anion + O-alkylglycerone phosphate  (intracellular)
   Genes: PCRYO_RS00075

2. Plasmanylcholine 2-acylhydrolase, EC 3.1.1.4
   1-alkyl-sn-glycero-3-phosphocholine + fatty acid anion <-> 2-acyl-1-alkyl-sn-glycero-3-phosphocholine + H2O  (intracellular)
   Genes: PCRYO_RS01365

3. Acyl-CoA:1-alkyl-sn-glycero-3-phosphocholine O-acyltransferase, EC 2.3.1.23, 2.3.1.63
   1-alkyl-sn-glycero-3-phosphocholine + acyl-CoA <-> CoA + 2-acyl-1-alkyl-sn-glycero-3-phosphocholine  (intracellular)
   Genes: PCRYO_RS01365

4. Plasmenylethanolamine 2-acylhydrolase, EC 3.1.1.4
   1-(alk-1-enyl)-sn-glycero-3-phosphoethanolamine + fatty acid anion <-> 1-(alk-1-enyl)-2-acyl-sn-glycero-3-phosphoethanolamine + H2O  (intracellular)
   Genes: PCRYO_RS01365

5. Acyl-CoA:1-alkenylglycerophosphoethanolamine O-acyltransferase, EC 2.3.1.121
   CoA + 1-(alk-1-enyl)-2-acyl-sn-glycero-3-phosphoethanolamine <-> acyl-CoA + 1-(alk-1-enyl)-sn-glycero-3-phosphoethanolamine  (intracellular)
   Genes: PCRYO_RS01365

Genes: PCRYO_RS00075, PCRYO_RS01365

Subsystem: Ether lipid metabolism